Pathway: Glycerophospholipid metabolism - Bombus pascuorum (common carder bee)
KEGG pathway bpas00564
Organism: Bombus pascuorum (common carder bee) (Eukaryotes > Animals > Insects > Hymenoptera)
Derived from the reference map by orthology, which does not show that the pathway is active here.
Class: Metabolism > Lipid metabolism

[Phosphatidylcholine (PC) biosynthesis, choline => PC (module M00090, complete in this genome)]
1) Choline => Choline phosphate. ATP + Choline <=> ADP + Choline phosphate (R01021, EC 2.7.1.32). Catalysed by choline/ethanolamine kinase: 132910971.
2) Choline phosphate => CDP-choline. CTP + Choline phosphate <=> Diphosphate + CDP-choline (R01890, EC 2.7.7.15). Catalysed by choline-phosphate cytidylyltransferase: 132915043.
3) CDP-choline => Phosphatidylcholine. CDP-choline + 1,2-Diacyl-sn-glycerol <=> CMP + Phosphatidylcholine (R01321, EC 2.7.8.2). Catalysed by choline/ethanolamine phosphotransferase: bbc (132912043).

[Phosphatidylethanolamine (PE) biosynthesis, ethanolamine => PE (module M00092, complete in this genome)]
1) Ethanolamine => Ethanolamine phosphate. ATP + Ethanolamine <=> ADP + Ethanolamine phosphate (R01468, EC 2.7.1.82). Catalysed by ethanolamine kinase: eas (132912000); choline/ethanolamine kinase: 132910971.
2) Ethanolamine phosphate => CDP-ethanolamine. CTP + Ethanolamine phosphate <=> Diphosphate + CDP-ethanolamine (R02038, EC 2.7.7.14). Catalysed by ethanolamine-phosphate cytidylyltransferase: Pect (132913458).
3) CDP-ethanolamine => Phosphatidylethanolamine. CDP-ethanolamine + 1,2-Diacyl-sn-glycerol <=> CMP + Phosphatidylethanolamine (R02057, EC 2.7.8.1). Catalysed by ethanolaminephosphotransferase: 132914697; choline/ethanolamine phosphotransferase: bbc.

[Phosphatidylethanolamine (PE) biosynthesis, PA => PS => PE (module M00093, partly present)]
1) Phosphatidate => CDP-diacylglycerol. CTP + Phosphatidate <=> Diphosphate + CDP-diacylglycerol (R01799, EC 2.7.7.41). Catalysed by phosphatidate cytidylyltransferase: Cds (132908567).
2) CDP-diacylglycerol => Phosphatidylserine. Reaction R01800. No gene is listed for this step.
3) Phosphatidylserine => Phosphatidylethanolamine. Phosphatidylserine <=> Phosphatidylethanolamine + CO2 (R02055, EC 4.1.1.65). Catalysed by phosphatidylserine decarboxylase: Pisd (132914199).

[Further reactions]
- Choline => Acetylcholine. Acetyl-CoA + Choline <=> CoA + Acetylcholine (R01023, EC 2.3.1.6). Catalysed by choline O-acetyltransferase: 132908688.
- Acetylcholine => Choline. Acetylcholine + H2O <=> Choline + Acetate (R01026, EC 3.1.1.7). Catalysed by acetylcholinesterase: 132907008, 132914984.
- Phosphatidylcholine => Phosphatidate. Phosphatidylcholine + H2O <=> Phosphatidate + Choline (R01310, EC 3.1.4.4). Catalysed by phospholipase D1/2: Pld (132908404); phospholipase D3/4: 132910299.
- Phosphatidate => 1,2-Diacyl-sn-glycerol. Phosphatidate + H2O <=> 1,2-Diacyl-sn-glycerol + Orthophosphate (R02239, EC 3.1.3.4). Catalysed by phospholipid phosphatase: 132905672, wun (132907435); phosphatidate phosphatase LPIN: Lpin (132908837); diacylglycerol diphosphate phosphatase / phosphatidate phosphatase: 132912213.
- 1,2-Diacyl-sn-glycerol => Phosphatidate. ATP + 1,2-Diacyl-sn-glycerol <=> ADP + Phosphatidate (R02240, EC 2.7.1.107). Catalysed by diacylglycerol kinase (ATP): 132909228, 132910008, Dgk (132911039), Dgkepsilon (132913329), rdgA (132915527).
- Phosphatidylcholine => 1-Acyl-sn-glycero-3-phosphocholine. Phosphatidylcholine + H2O <=> 1-Acyl-sn-glycero-3-phosphocholine + Fatty acid (R01315, EC 3.1.1.4). Catalysed by secretory phospholipase A2: 132908586, 132911527, Pla2 (132911528), 132912661, GXIVsPLA2 (132913475), 132913905, 132914231; calcium-independent phospholipase A2: iPLA2-VIA (132913173).
- 1-Acyl-sn-glycero-3-phosphocholine => Phosphatidylcholine. Acyl-CoA + 1-Acyl-sn-glycero-3-phosphocholine <=> CoA + Phosphatidylcholine (R01318, EC 2.3.1.23). Catalysed by lysophosphatidylcholine acyltransferase / lyso-PAF acetyltransferase: LPCAT (132916350); lysophospholipid acyltransferase 5: nes (132915327).
- 1-Acyl-sn-glycero-3-phosphocholine => sn-Glycero-3-phosphocholine. 1-Acyl-sn-glycero-3-phosphocholine + H2O <=> sn-Glycero-3-phosphocholine + Fatty acid (R02746, EC 3.1.1.5). Catalysed by lysophospholipase III: 132910862; lysophospholipid hydrolase: sws (132905324).
- sn-Glycero-3-phosphocholine => sn-Glycerol 3-phosphate + Choline. sn-Glycero-3-phosphocholine + H2O <=> Choline + sn-Glycerol 3-phosphate (R01030, EC 3.1.4.2). Catalysed by glycerophosphocholine phosphodiesterase GPCPD1: 132904814.
- sn-Glycerol 3-phosphate <=> Glycerone phosphate. sn-Glycerol 3-phosphate + NAD+ <=> Glycerone phosphate + NADH + H+ (R00842, EC 1.1.1.8). Catalysed by glycerol-3-phosphate dehydrogenase (NAD+): Gpdh1 (132905895), 132905896.
- Glycerone phosphate => Acylglycerone phosphate. Acyl-CoA + Glycerone phosphate <=> CoA + Acylglycerone phosphate (R01013, EC 2.3.1.42). Catalysed by glyceronephosphate O-acyltransferase: Dhap-at (132915461).
- 1-Acyl-sn-glycerol 3-phosphate => Phosphatidate. Phosphatidate + CoA <=> 1-Acyl-sn-glycerol 3-phosphate + Acyl-CoA (R02241, EC 2.3.1.51). Catalysed by lysophosphatidate acyltransferase: Agpat1 (132905221); lysocardiolipin and lysophospholipid acyltransferase: 132907819; lysophospholipid acyltransferase 1/2: oys (132915807); lysophosphatidic acid acyltransferase / lysophosphatidylinositol acyltransferase: 132912677.
- sn-Glycerol 3-phosphate <=> Glycerone phosphate. sn-Glycerol 3-phosphate + FAD <=> Glycerone phosphate + FADH2 (R00848, EC 1.1.5.3). Catalysed by glycerol-3-phosphate dehydrogenase: Gpo1 (132914978).
- sn-Glycerol 3-phosphate => 1-Acyl-sn-glycerol 3-phosphate. sn-Glycerol 3-phosphate + Acyl-CoA <=> 1-Acyl-sn-glycerol 3-phosphate + CoA (R00851, EC 2.3.1.15). Catalysed by glycerol-3-phosphate O-acyltransferase 1/2: mino (132912225); glycerol-3-phosphate O-acyltransferase 3/4: Gpat4 (132911919).
- Phosphatidylcholine => Phosphatidylserine. Phosphatidylcholine + L-Serine <=> Phosphatidylserine + Choline (R07377). Catalysed by phosphatidylserine synthase 1: l(3)77CDf (132906944).
- 2-Acyl-sn-glycero-3-phosphocholine => sn-Glycero-3-phosphocholine. 2-Acyl-sn-glycero-3-phosphocholine + H2O <=> sn-Glycero-3-phosphocholine + Fatty acid (R02747, EC 3.1.1.5). Catalysed by lysophospholipase II: Apt1 (132908588); lysophospholipid hydrolase: sws.
- Phosphatidylethanolamine => Phosphatidate. Phosphatidylethanolamine + H2O <=> Ethanolamine + Phosphatidate (R02051, EC 3.1.4.4). Catalysed by phospholipase D1/2: Pld; phospholipase D3/4: 132910299.
- Phosphatidylethanolamine => Ethanolamine phosphate + 1,2-Diacyl-sn-glycerol. Phosphatidylethanolamine + H2O <=> 1,2-Diacyl-sn-glycerol + Ethanolamine phosphate (R02052, EC 3.1.4.62). Catalysed by sphingomyelin synthase / ceramide phosphoethanolamine synthase / phosphatidylethanolamine phospholipase C: 132909731; ceramide phosphoethanolamine synthase / phosphatidylethanolamine phospholipase C: SMSr (132907963).
- Ethanolamine phosphate => Acetaldehyde. Ethanolamine phosphate + H2O <=> Acetaldehyde + Ammonia + Orthophosphate (R00748, EC 4.2.3.2). Catalysed by ethanolamine-phosphate phospho-lyase: 132910097.
- Phosphatidylethanolamine => 1-Acyl-sn-glycero-3-phosphoethanolamine. Phosphatidylethanolamine + H2O <=> 1-Acyl-sn-glycero-3-phosphoethanolamine + Fatty acid (R02053, EC 3.1.1.4). Catalysed by secretory phospholipase A2: 132908586, 132911527, Pla2, 132912661, GXIVsPLA2, 132913905, 132914231; calcium-independent phospholipase A2: iPLA2-VIA.
- 1-Acyl-sn-glycero-3-phosphoethanolamine => sn-Glycero-3-phosphoethanolamine. 1-Acyl-sn-glycero-3-phosphoethanolamine + H2O <=> Fatty acid + sn-Glycero-3-phosphoethanolamine (R03416, EC 3.1.1.5). Catalysed by lysophospholipid hydrolase: sws.
- sn-Glycero-3-phosphoethanolamine => Ethanolamine + sn-Glycerol 3-phosphate. sn-Glycero-3-phosphoethanolamine + H2O <=> Ethanolamine + sn-Glycerol 3-phosphate (R01470, EC 3.1.4.2). Catalysed by glycerophosphocholine phosphodiesterase GPCPD1: 132904814.
- 1-Acyl-sn-glycero-3-phosphoethanolamine => Phosphatidylethanolamine. Phosphatidylethanolamine + CoA <=> 1-Acyl-sn-glycero-3-phosphoethanolamine + Acyl-CoA (R04480, EC 2.3.1.23). Catalysed by lysophospholipid acyltransferase 5: nes; lysophospholipid acyltransferase 1/2: oys.
- 2-Acyl-sn-glycero-3-phosphoethanolamine => sn-Glycero-3-phosphoethanolamine. 2-Acyl-sn-glycero-3-phosphoethanolamine + H2O <=> Fatty acid + sn-Glycero-3-phosphoethanolamine (R03417, EC 3.1.1.5). Catalysed by lysophospholipase II: Apt1; lysophospholipid hydrolase: sws.
- CDP-diacylglycerol => Phosphatidylglycerophosphate. CDP-diacylglycerol + sn-Glycerol 3-phosphate <=> CMP + Phosphatidylglycerophosphate (R01801, EC 2.7.8.5). Catalysed by CDP-diacylglycerol---glycerol-3-phosphate 3-phosphatidyltransferase: PGS1 (132913624).
- CDP-diacylglycerol + Phosphatidylglycerol => Cardiolipin. Phosphatidylglycerol + CDP-diacylglycerol <=> Cardiolipin + CMP (R02030, EC 2.7.8.41). Catalysed by cardiolipin synthase (CMP-forming): CLS (132912819).
- Monolysocardiolipin => Cardiolipin. Acyl-CoA + Monolysocardiolipin <=> CoA + Cardiolipin (R09037, EC 2.3.1.-). Catalysed by monolysocardiolipin acyltransferase: Taz (132916245); lysocardiolipin and lysophospholipid acyltransferase: 132907819.
- CDP-diacylglycerol => 1-Phosphatidyl-D-myo-inositol. CDP-diacylglycerol + myo-Inositol <=> CMP + 1-Phosphatidyl-D-myo-inositol (R01802, EC 2.7.8.11). Catalysed by CDP-diacylglycerol--inositol 3-phosphatidyltransferase: Pis (132906897).
- 1-Acylglycerophosphoinositol => 1-Phosphatidyl-D-myo-inositol. Acyl-CoA + 1-Acylglycerophosphoinositol <=> CoA + 1-Phosphatidyl-D-myo-inositol (R09034, EC 2.3.1.-). Catalysed by lysocardiolipin and lysophospholipid acyltransferase: 132907819; lysophospholipid acyltransferase 7: frj (132913682); lysophosphatidic acid acyltransferase / lysophosphatidylinositol acyltransferase: 132912677.
- 1-Acyl-sn-glycero-3-phosphoserine => Phosphatidylserine. Acyl-CoA + 1-Acyl-sn-glycero-3-phosphoserine <=> CoA + Phosphatidylserine (R09035, EC 2.3.1.-). Catalysed by lysophospholipid acyltransferase 5: nes; lysophospholipid acyltransferase 1/2: oys.
- 1-Acyl-sn-glycero-3-phosphoglycerol => Phosphatidylglycerol. Acyl-CoA + 1-Acyl-sn-glycero-3-phosphoglycerol <=> CoA + Phosphatidylglycerol (R09036, EC 2.3.1.-). Catalysed by lysophosphatidylcholine acyltransferase / lyso-PAF acetyltransferase: LPCAT; lysocardiolipin and lysophospholipid acyltransferase: 132907819; lysophosphatidylglycerol acyltransferase 1: 132908775.

[Modules complete in this genome]
- Phosphatidylcholine (PC) biosynthesis, choline => PC (M00090)
- Phosphatidylethanolamine (PE) biosynthesis, ethanolamine => PE (M00092)
